Sphingolipid metabolism in Haematococcus lacustris

Class: Lipid metabolism. Proteins placed by automatic annotation (unreviewed entries).

Member: serine C-palmitoyltransferase (EC 2.3.1.50). Genes: HaLaN_15460 (A0A699ZAD7)
  L-serine + hexadecanoyl-CoA + H(+) = 3-oxosphinganine + CO2 + CoA [RHEA:14761]
Other members. Genes: HaLaN_04386 (A0A699YGK8)
